Transport, extracellular in Brevundimonas vesicularis FDAARGOS 289
Subsystem of EMBL GEMs Brevundimonas vesicularis FDAARGOS 289, a genome-scale metabolic model of Brevundimonas vesicularis FDAARGOS 289. It holds 32 reactions and 14 genes.
The model file names no subsystems; reactions are grouped by the subsystem or pathway that their identifiers have in BiGG, VMH, KEGG or MetaCyc, so a group may be only a fragment of its pathway.

1. Acetaldehyde reversible transport (ACALDt)
   Acetaldehyde [extracellular space] ⇌ Acetaldehyde [cytosol]
   Genes: none (spontaneous)

2. 2 oxoglutarate reversible transport via symport (AKGt2r)
   2-Oxoglutarate [extracellular space] + H+ [extracellular space] ⇌ 2-Oxoglutarate [cytosol] + H+ [cytosol]
   Genes: CEP68_RS27415

3. L arganine reversible transport via proton symport (ARGt2r)
   L-Arginine [extracellular space] + H+ [extracellular space] → L-Arginine [cytosol] + H+ [cytosol]
   Genes: CEP68_RS32650

4. ARGtiDF (ARGt5r)
   L-Arginine [extracellular space] ⇌ L-Arginine [cytosol]
   Genes: CEP68_RS33395

5. Aspartate transport via proton symport (2 H) (ASPt2_2)
   L-Aspartate [extracellular space] + 2 H+ [extracellular space] → L-Aspartate [cytosol] + 2 H+ [cytosol]
   Genes: CEP68_RS17625

6. Benzoate transport (diffusion) (BZt)
   Benzoate [extracellular space] ⇌ Benzoate [cytosol]
   Genes: none (spontaneous)

7. Choline transport via proton symport (CHLt2)
   Choline [extracellular space] + H+ [extracellular space] ⇌ Choline [cytosol] + H+ [cytosol]
   Genes: WP_066628897.1

8. CO2 transporter via diffusion (CO2t)
   CO2 [extracellular space] ⇌ CO2 [cytosol]
   Genes: none (spontaneous)

9. Deoxyadenosine transport in via proton symport (DADNt2)
   Deoxyadenosine [extracellular space] + H+ [extracellular space] → Deoxyadenosine [cytosol] + H+ [cytosol]
   Genes: CEP68_RS20285

10. Deoxycytidine transport in via proton symport (DCYTt2)
   Deoxycytidine [extracellular space] + H+ [extracellular space] → Deoxycytidine [cytosol] + H+ [cytosol]
   Genes: CEP68_RS20285

11. D lactate transport via proton symport (D_LACt2)
   H+ [extracellular space] + D-Lactate [extracellular space] ⇌ H+ [cytosol] + D-Lactate [cytosol]

12. Deoxyuridine transport in via proton symport (DURIt2)
   Deoxyuridine [extracellular space] + H+ [extracellular space] → Deoxyuridine [cytosol] + H+ [cytosol]
   Genes: CEP68_RS20285

13. Ethanolamine transport via diffusion  extracellular (ETHAt)
   Ethanolamine [extracellular space] ⇌ Ethanolamine [cytosol]

14. Fumarate transport via proton symport (2 H) (FUMt2_2)
   Fumarate [extracellular space] + 2 H+ [extracellular space] → Fumarate [cytosol] + 2 H+ [cytosol]
   Genes: CEP68_RS17625

15. D-glucose transport in via proton symport (GLCt2)
   D-Glucose [extracellular space] + H+ [extracellular space] → D-Glucose [cytosol] + H+ [cytosol]
   Genes: CEP68_RS29240

16. H2O transport via diffusion (H2Ot)
   H2O [extracellular space] ⇌ H2O [cytosol]
   Genes: none (spontaneous)

17. H2St
   Hydrogen sulfide [extracellular space] ⇌ Hydrogen sulfide [cytosol]
   Genes: none (spontaneous)

18. Lactose transport via proton symport (LCTSt)
   H+ [extracellular space] + Lactose [extracellular space] ⇌ H+ [cytosol] + Lactose [cytosol]

19. LYStiDF (LYSt5r)
   L-Lysine [extracellular space] ⇌ L-Lysine [cytosol]
   Genes: CEP68_RS33395

20. Malate transport via proton symport (2 H) (MALt2_2)
   2 H+ [extracellular space] + L-Malate [extracellular space] → 2 H+ [cytosol] + L-Malate [cytosol]
   Genes: CEP68_RS17625

21. Sodium proton antiporter  HNA is 11 (NAt3_1)
   Sodium [cytosol] + H+ [extracellular space] → H+ [cytosol] + Sodium [extracellular space]
   Genes: CEP68_RS31035 or CEP68_RS31055 or CEP68_RS31045 or CEP68_RS33025

22. Ammonia reversible transport (NH4t)
   Ammonium [extracellular space] ⇌ Ammonium [cytosol]
   Genes: none (spontaneous)

23. O2 transport  diffusion (O2t)
   O2 [extracellular space] ⇌ O2 [cytosol]
   Genes: none (spontaneous)

24. L proline reversible transport via proton symport (PROt2r)
   H+ [extracellular space] + L-Proline [extracellular space] ⇌ H+ [cytosol] + L-Proline [cytosol]
   Genes: CEP68_RS27415

25. Pyridoxine transport via diffusion (PYDXNtr)
   Pyridoxine [extracellular space] ⇌ Pyridoxine [cytosol]

26. SO4t4 2 (SO4t4_2)
   2 Sodium [extracellular space] + Sulfate [extracellular space] → 2 Sodium [cytosol] + Sulfate [cytosol]
   Genes: CEP68_RS20620

27. Spermidine transport out via proton antiport (SPMDt3)
   Spermidine [cytosol] + H+ [extracellular space] → H+ [cytosol] + Spermidine [extracellular space]
   Genes: CEP68_RS22230

28. Succinate transport via proton symport (2 H) (SUCCt2_2)
   2 H+ [extracellular space] + Succinate [extracellular space] → 2 H+ [cytosol] + Succinate [cytosol]
   Genes: CEP68_RS17625

29. Succinate transport via proton symport (SUCCt2r)
   H+ [extracellular space] + Succinate [extracellular space] ⇌ H+ [cytosol] + Succinate [cytosol]

30. Uridine transport in via proton symport (URIt2)
   H+ [extracellular space] + Uridine [extracellular space] → H+ [cytosol] + Uridine [cytosol]
   Genes: CEP68_RS20285

31. Ornithine transport via diffusion (ORNt)
   Ornithine [extracellular space] ⇌ Ornithine [cytosol]
   Genes: CEP68_RS33395

32. Putrescine/ornithine antiporter (PTRCORNt7)
   Ornithine [cytosol] + Putrescine [extracellular space] ⇌ Putrescine [cytosol] + Ornithine [extracellular space]
   Genes: WP_088582398.1

Genes: CEP68_RS27415, CEP68_RS32650, CEP68_RS33395, CEP68_RS17625, WP_066628897.1, CEP68_RS20285, CEP68_RS29240, CEP68_RS31035, CEP68_RS31055, CEP68_RS31045, CEP68_RS33025, WP_088582398.1, CEP68_RS20620, CEP68_RS22230